Galactose metabolism - Sediminicurvatus halobius
KEGG pathway shai00052
Organism: Sediminicurvatus halobius (Prokaryotes > Bacteria > other Gammaproteobacteria > Sediminicurvatus)
Derived from the reference map by orthology, which does not show that the pathway is active here.
Class: Metabolism > Carbohydrate metabolism

## Reactions
  UDP-alpha-D-galactose <=> UDP-glucose. UDP-glucose <=> UDP-alpha-D-galactose (R00291, EC 5.1.3.2). Catalysed by UDP-glucose 4-epimerase: galE (LMH63_03740).
  D-Galactonate => 2-Dehydro-3-deoxy-D-galactonate. D-Galactonate <=> 2-Dehydro-3-deoxy-D-galactonate + H2O (R03033, EC 4.2.1.6). Catalysed by galactonate dehydratase: dgoD (LMH63_06400), LMH63_18960.
  2-Dehydro-3-deoxy-6-phospho-D-galactonate => D-Glyceraldehyde 3-phosphate. 2-Dehydro-3-deoxy-6-phospho-D-galactonate <=> Pyruvate + D-Glyceraldehyde 3-phosphate (R01064, EC 4.1.2.21). Catalysed by 2-dehydro-3-deoxyphosphogalactonate aldolase: LMH63_06405.
  D-Tagatose 6-phosphate <=> D-Tagatose 1,6-bisphosphate. D-Tagatose 6-phosphate + ATP <=> D-Tagatose 1,6-bisphosphate + ADP (R03236, EC 2.7.1.11). Catalysed by ATP-dependent phosphofructokinase / diphosphate-dependent phosphofructokinase: LMH63_02870.
  alpha-D-Glucose <=> alpha-D-Glucose 6-phosphate. ATP + alpha-D-Glucose <=> ADP + alpha-D-Glucose 6-phosphate (R01786, EC 2.7.1.2). Catalysed by glucokinase: glk (LMH63_05050).
  Sucrose => D-Glucose + D-Fructose. Sucrose + H2O <=> D-Fructose + D-Glucose (R00801, EC 3.2.1.20). Catalysed by alpha-glucosidase: LMH63_08970.
  D-Glucose 1-phosphate <=> UDP-glucose. UTP + D-Glucose 1-phosphate <=> Diphosphate + UDP-glucose (R00289, EC 2.7.7.9). Catalysed by UTP--glucose-1-phosphate uridylyltransferase: galU (LMH63_08470).
  D-Glucose 1-phosphate <=> alpha-D-Glucose 6-phosphate (R00959, EC 5.4.2.2). Catalysed by phosphomannomutase / phosphoglucomutase: LMH63_16725.
